One subsystem of EMBL GEMs Microlunatus soli DSM 21800, a genome-scale metabolic model of Microlunatus soli DSM 21800: 5 reactions and 3 genes.
The model file names no subsystems; reactions are grouped by the subsystem or pathway that their identifiers have in BiGG, VMH, KEGG or MetaCyc, so a group may be only a fragment of its pathway.

1. Benzyl alcohol dehydrogenase, EC 1.1.1.90
   NAD+ + Benzyl alcohol <=> H+ + NADH + Benzaldehyde  (cytosol)
   Genes: WP_091527415.1

2. Benzaldehyde dehydrogenase, EC 1.2.1.29
   H2O + NAD+ + Benzaldehyde => 2 H+ + NADH + Benzoate  (cytosol)
   Genes: WP_091525952.1

3. Succinyl:benzoate CoA transferase
   4 H+ + Succinyl-CoA + Benzoate <=> Succinate + Benzoyl-CoA  (cytosol)
   Genes: WP_091518106.1

4. Succinyl:4-hydroxybenzoate CoA transferase
   4-Hydroxybenzoate + Succinyl-CoA <=> Succinate + 4 hydroxybenoyl CoA  (cytosol)
   Genes: WP_091518106.1

5. VNDH 2, EC 1.2.1.64
   H2O + NAD+ + 4-Hydroxybenzaldehyde => 4-Hydroxybenzoate + 2 H+ + NADH  (cytosol)
   Genes: WP_091525952.1

Genes: WP_091527415.1, WP_091525952.1, WP_091518106.1

Subsystem: Aromatic Compound degradation